Organism: Pseudoroseomonas cervicalis PL22-11A, genome GCF_027920465.1 (Alphaproteobacteria); 3 of 37 orthologous groups of one pathway present.

- MltE, Lytic murein transglycosylase or regulatory protein (may contain LysM/invasin domain), includes type III secretion system proteins IagB/IpgF/YsaH (COG0741): PFY06_RS03135 (WP_271136977.1, 564 aa), PFY06_RS06925 (WP_271137642.1, 685 aa), PFY06_RS16220 (WP_271136244.1, 500 aa)
- SctN, Flagellar biosynthesis/Type III secretion system ATPase FliI/YscN/InvC/EscN, SctN family (COG1157): PFY06_RS08540 (WP_271137936.1, 454 aa), PFY06_RS21080 (WP_271138815.1, 448 aa)
- SctQ, Flagellar biosynthesis/Type III secretion system protein FliN/YscQ/SpaO/HrcQ, SctQ family (COG1886): PFY06_RS08350 (WP_271137902.1, 110 aa), PFY06_RS21270 (WP_007005989.1, 93 aa)
Not found in this genome: FlgN (COG3418), LcrH (COG6021), LcrQ (COG6030), SctA (COG6009), SctB (COG6010), SctD (COG6011), SctE (COG5613), SctF (COG6012), SctG (COG3126), SctI (COG6013), SctJ (COG4669), SctK (COG6014), SctL (COG1317), SctO (COG6015), SctP (COG6016), SctR (COG4790), SctS (COG4794), SctT (COG4791), SctU (COG4792), SctV (COG4789), SctW (COG6017), SycN (COG6023), TyeA (COG6024), YlqH (COG2257), YopE (COG6025), YopH (COG5599), YopM (COG4886), YopP (COG6026), YopR (COG6028), YopT (COG6029), YscB (COG6020), YscE (COG6019), YscG (COG6018), YscX (COG6022)

Pathway or system: Type III secretion system.
